Retinol metabolism in Sphenodon punctatus

Class: Cofactor metabolism. Proteins placed by automatic annotation (unreviewed entries).

Member: NADP-retinol dehydrogenase (EC 1.1.1.300). Genes: ENSSPUG00000018232.1 (A0A8D0HHB3)
  all-trans-retinol + NADP(+) = all-trans-retinal + NADPH + H(+) [RHEA:25033]
Other members. Genes: ENSSPUG00000018232.1 (A0A8D0LBZ2)
